# Wscd1
Organism: Rattus norvegicus (translated from human by orthology)
Evidence: text mining, prediction, high-throughput screens or automatic expansion of pathway diagrams; not curated as such by hand
Identifier: Q505J3
Protein name: Sialate:O-sulfotransferase 1

Text-mined or predicted regulation:
1. Transcription factors without a cited paper, each regulates transcription of Wscd1: A0A8I5ZMQ8, A6IHU9, Egr1, Esr1, Foxa1, Tfap2c [PAZAR, DoRothEA confidence D]; A0A8I6ADX8, A6HB98, Eomes, Fos, Myod1, Nme2, Pdx1, Satb1, Setdb1, Smad3, Smad4 [ReMap, DoRothEA confidence D]; Arnt, Ascl1, Snai2 [HOCOMOCO, ReMap, DoRothEA confidence C]; Gata2 [HOCOMOCO, PAZAR, DoRothEA confidence C]; Gata3 [JASPAR, PAZAR, DoRothEA confidence C]; Hhex [ARACNe-GTEx, ReMap, DoRothEA confidence C]